# Sinhcaf
Organism: Mus musculus (translated from human by orthology)
Identifier: Q8C8M1
Protein name: SIN3-HDAC complex-associated factor

Regulation collected from pathway and interaction resources:
1. Atm (Serine-protein kinase ATM) acts on Sinhcaf [SPIKE; PMID 17525332]
2. Ar (Androgen receptor) regulates transcription of Sinhcaf [HTRIdb; PMID 20610535]
3. Foxp3 (Forkhead box protein P3) regulates transcription of Sinhcaf [HTRIdb; PMID 20554955]
4. Binding partners, no direction known: Gtpbp3 [HPRD, SPIKE; PMID 16189514, 16713569]; Hdac1 [HINT, IntAct; PMID 23752268, 26496610, 33961781, 35271311]